D-gluconate degradation in Camellia sinensis var. sinensis

Class: Carbohydrate acid metabolism. Proteins placed by automatic annotation (unreviewed entries).

Member: gluconokinase (EC 2.7.1.12). Genes: TEA_028013 (A0A4S4E1Y5)
  D-gluconate + ATP = 6-phospho-D-gluconate + ADP + H(+) [RHEA:19433]
